A KEGG organism pathway
Organism: Enterobacter chuandaensis (Prokaryotes > Bacteria > Enterobacteria > Enterobacter)
The steps and any description are KEGG's general ones. This genome's genes are matched to them by orthology.
Only part of this genome's gene assignments is listed here.

[Reaction sequence 1]
1. 3-Phospho-D-glycerate => 3-Phosphonooxypyruvate. 3-Phospho-D-glycerate + NAD+ <=> 3-Phosphonooxypyruvate + NADH + H+ (R01513, EC 1.1.1.95). Catalysed by D-3-phosphoglycerate dehydrogenase / 2-oxoglutarate reductase: serA (RQP59_19400).
2. 3-Phosphonooxypyruvate => O-Phospho-L-serine. O-Phospho-L-serine + 2-Oxoglutarate <=> 3-Phosphonooxypyruvate + L-Glutamate (R04173, EC 2.6.1.52). Catalysed by phosphoserine aminotransferase: serC (RQP59_07810).
3. O-Phospho-L-serine => L-Serine. O-Phospho-L-serine + H2O <=> L-Serine + Orthophosphate (R00582, EC 3.1.3.3). Catalysed by phosphoserine phosphatase: serB (RQP59_03690).

[Reaction sequence 2 (genes listed for only part of it)]
1. Formaldehyde => Glycerone. Reaction R01440.
2. Glycerone => Glycerone phosphate. Reaction R01011.
3. Glycerone phosphate <=> D-Fructose 1,6-bisphosphate. D-Fructose 1,6-bisphosphate <=> Glycerone phosphate + D-Glyceraldehyde 3-phosphate (R01068, EC 4.1.2.13). Catalysed by fructose-bisphosphate aldolase, class II: fbaA (RQP59_19430); fructose-bisphosphate aldolase, class I: fbaB (RQP59_15840).
4. D-Fructose 1,6-bisphosphate => D-Fructose 6-phosphate. D-Fructose 1,6-bisphosphate + H2O <=> D-Fructose 6-phosphate + Orthophosphate (R00762, EC 3.1.3.11). Catalysed by fructose-1,6-bisphosphatase II: glpX (RQP59_23195); fructose-1,6-bisphosphatase I: fbp (RQP59_02720).

[Further reactions]
* Glycine => L-Serine. 5,10-Methylenetetrahydrofolate + Glycine + H2O <=> Tetrahydrofolate + L-Serine (R00945, EC 2.1.2.1). Catalysed by glycine hydroxymethyltransferase: glyA (RQP59_17700).
* 2-Phospho-D-glycerate <=> Phosphoenolpyruvate. 2-Phospho-D-glycerate <=> Phosphoenolpyruvate + H2O (R00658, EC 4.2.1.11). Catalysed by enolase 1/2/3: eno (RQP59_18745).
* Phosphoenolpyruvate => Oxaloacetate. Orthophosphate + Oxaloacetate <=> H2O + Phosphoenolpyruvate + CO2 (R00345, EC 4.1.1.31). Catalysed by phosphoenolpyruvate carboxylase: ppc (RQP59_23065).
* Oxaloacetate => (S)-Malate. (S)-Malate + NAD+ <=> Oxaloacetate + NADH + H+ (R00342, EC 1.1.1.37). Catalysed by malate dehydrogenase: mdh (RQP59_21090).
* Acetate <=> Acetyl phosphate. ATP + Acetate <=> ADP + Acetyl phosphate (R00315, EC 2.7.2.1). Catalysed by acetate kinase: ackA (RQP59_16590).
* Acetyl phosphate <=> Acetyl-CoA. Acetyl-CoA + Orthophosphate <=> CoA + Acetyl phosphate (R00230, EC 2.3.1.8). Catalysed by phosphate acetyltransferase: pta (RQP59_16595).
* Acetate <=> Acetyl-CoA. ATP + Acetate + CoA <=> AMP + Diphosphate + Acetyl-CoA (R00235, EC 6.2.1.1). Catalysed by acetyl-CoA synthetase: acs (RQP59_01975).
* (2R)-3-Sulfolactate => 3-Sulfopyruvate. (2R)-3-Sulfolactate + NAD+ <=> 3-Sulfopyruvate + NADH + H+ (R07136, EC 1.1.1.37). Catalysed by malate dehydrogenase: mdh.
* D-Fructose 6-phosphate => D-Fructose 1,6-bisphosphate. ATP + D-Fructose 6-phosphate <=> ADP + D-Fructose 1,6-bisphosphate (R00756, EC 2.7.1.11). Catalysed by 6-phosphofructokinase 1: pfkA (RQP59_23235); 6-phosphofructokinase 2: pfkB (RQP59_09430).
* L-Serine => 5,10-Methylenetetrahydromethanopterin. L-Serine + 5,6,7,8-Tetrahydromethanopterin <=> 5,10-Methylenetetrahydromethanopterin + Glycine + H2O (R09099, EC 2.1.2.1). Catalysed by glycine hydroxymethyltransferase: glyA.
* 2-Phospho-D-glycerate <=> 3-Phospho-D-glycerate (R01518, EC 5.4.2.11, 5.4.2.12). Catalysed by 2,3-bisphosphoglycerate-dependent phosphoglycerate mutase: gpmA (RQP59_06840); 2,3-bisphosphoglycerate-independent phosphoglycerate mutase: gpmM (RQP59_00675); 2,3-bisphosphoglycerate-dependent phosphoglycerate mutase: gpmB (RQP59_03735).
* Formate => CO2. Formate + NAD+ <=> H+ + CO2 + NADH (R00519, EC 1.17.1.9). Catalysed by formate dehydrogenase major subunit: fdnG (RQP59_23355); formate dehydrogenase iron-sulfur subunit: fdxH (RQP59_23360); formate dehydrogenase subunit gamma: fdoI (RQP59_23365).
* CO2 => Formate. CO2 + Hydrogen <=> Formate (R12754, EC 1.17.98.5). Catalysed by formate dehydrogenase (hydrogenase) / hydrogen-dependent carbon dioxide reductase: fdhF (RQP59_01995), fdhF (RQP59_09640).
* S-Formylglutathione => Formate. S-Formylglutathione + H2O <=> Formate + Glutathione (R00527, EC 3.1.2.12). Catalysed by S-formylglutathione hydrolase: fghA (RQP59_16105).

Name of this pathway: Methane metabolism - Enterobacter chuandaensis
KEGG pathway echu00680
Class: Metabolism > Energy metabolism

[Modules complete in this genome]
* Serine biosynthesis, glycerate-3P => serine (M00020)
